# Lysine biosynthesis - Paenibacillus durus
KEGG pathway pdu00300
Organism: Paenibacillus durus (Prokaryotes > Bacteria > Bacilli > Paenibacillus)
The steps and any description are KEGG's general ones. This genome's genes are matched to them by orthology.
Class: Metabolism > Amino acid metabolism

## Lysine biosynthesis, DAP aminotransferase pathway, aspartate => lysine (module M00527, complete in this genome)
(1) L-Aspartate => 4-Phospho-L-aspartate. ATP + L-Aspartate <=> ADP + 4-Phospho-L-aspartate (R00480, EC 2.7.2.4). Catalysed by aspartate kinase: PDUR_16265, PDUR_18475.
(2) 4-Phospho-L-aspartate => L-Aspartate 4-semialdehyde. L-Aspartate 4-semialdehyde + Orthophosphate + NADP+ <=> 4-Phospho-L-aspartate + NADPH + H+ (R02291, EC 1.2.1.11). Catalysed by aspartate-semialdehyde dehydrogenase: PDUR_17825.
(3) L-Aspartate 4-semialdehyde => (2S,4S)-4-Hydroxy-2,3,4,5-tetrahydrodipicolinate. L-Aspartate 4-semialdehyde + Pyruvate <=> (2S,4S)-4-Hydroxy-2,3,4,5-tetrahydrodipicolinate + H2O (R10147, EC 4.3.3.7). Catalysed by 4-hydroxy-tetrahydrodipicolinate synthase: PDUR_16260, PDUR_23760.
(4) (2S,4S)-4-Hydroxy-2,3,4,5-tetrahydrodipicolinate => 2,3,4,5-Tetrahydrodipicolinate. 2,3,4,5-Tetrahydrodipicolinate + NAD+ + H2O <=> (2S,4S)-4-Hydroxy-2,3,4,5-tetrahydrodipicolinate + NADH + H+ (R04198, EC 1.17.1.8). Catalysed by 4-hydroxy-tetrahydrodipicolinate reductase: PDUR_17325. Alternatively: 2,3,4,5-Tetrahydrodipicolinate + NADP+ + H2O <=> (2S,4S)-4-Hydroxy-2,3,4,5-tetrahydrodipicolinate + NADPH + H+ (R04199, EC 1.17.1.8). Catalysed by 4-hydroxy-tetrahydrodipicolinate reductase: PDUR_17325.
(5) 2,3,4,5-Tetrahydrodipicolinate <=> LL-2,6-Diaminoheptanedioate. LL-2,6-Diaminoheptanedioate + 2-Oxoglutarate <=> 2,3,4,5-Tetrahydrodipicolinate + L-Glutamate + H2O (R07613, EC 2.6.1.83). Catalysed by LL-diaminopimelate aminotransferase: PDUR_08695, PDUR_19695.
(6) LL-2,6-Diaminoheptanedioate <=> meso-2,6-Diaminoheptanedioate (R02735, EC 5.1.1.7). Catalysed by diaminopimelate epimerase: PDUR_12690.
(7) meso-2,6-Diaminoheptanedioate => L-Lysine. meso-2,6-Diaminoheptanedioate <=> L-Lysine + CO2 (R00451, EC 4.1.1.20). Catalysed by diaminopimelate decarboxylase: PDUR_17770.

## Lysine biosynthesis, succinyl-DAP pathway, aspartate => lysine (module M00016, partly present)
(1) L-Aspartate => 4-Phospho-L-aspartate. Reaction R00480 (PDUR_16265, PDUR_18475), as in step 1 of module M00527.
(2) 4-Phospho-L-aspartate => L-Aspartate 4-semialdehyde. Reaction R02291 (PDUR_17825), as in step 2 of module M00527.
(3) L-Aspartate 4-semialdehyde => (2S,4S)-4-Hydroxy-2,3,4,5-tetrahydrodipicolinate. Reaction R10147 (PDUR_16260, PDUR_23760), as in step 3 of module M00527.
(4) (2S,4S)-4-Hydroxy-2,3,4,5-tetrahydrodipicolinate => 2,3,4,5-Tetrahydrodipicolinate. Reaction R04198 (PDUR_17325), as in step 4 of module M00527. Alternatively: Reaction R04199 (PDUR_17325), as in step 4 of module M00527.
(5) 2,3,4,5-Tetrahydrodipicolinate => N-Succinyl-2-L-amino-6-oxoheptanedioate. Reaction R04365. No gene is listed for this step.
(6) N-Succinyl-2-L-amino-6-oxoheptanedioate <=> N-Succinyl-LL-2,6-diaminoheptanedioate. N-Succinyl-LL-2,6-diaminoheptanedioate + 2-Oxoglutarate <=> N-Succinyl-2-L-amino-6-oxoheptanedioate + L-Glutamate (R04475, EC 2.6.1.17). Catalysed by acetylornithine/N-succinyldiaminopimelate aminotransferase: PDUR_25140.
(7) N-Succinyl-LL-2,6-diaminoheptanedioate => LL-2,6-Diaminoheptanedioate. N-Succinyl-LL-2,6-diaminoheptanedioate + H2O <=> Succinate + LL-2,6-Diaminoheptanedioate (R02734, EC 3.5.1.18). Catalysed by succinyl-diaminopimelate desuccinylase: PDUR_01445, PDUR_23770.
(8) LL-2,6-Diaminoheptanedioate <=> meso-2,6-Diaminoheptanedioate. Reaction R02735 (PDUR_12690), as in step 6 of module M00527.
(9) meso-2,6-Diaminoheptanedioate => L-Lysine. Reaction R00451 (PDUR_17770), as in step 7 of module M00527.

## Further reactions
- 2-Oxoadipate <=> L-2-Aminoadipate. L-2-Aminoadipate + 2-Oxoglutarate <=> 2-Oxoadipate + L-Glutamate (R01939, EC 2.6.1.39). Catalysed by 2-aminoadipate transaminase: PDUR_09490, PDUR_20025.
- meso-2,6-Diaminoheptanedioate => UDP-N-acetylmuramoyl-L-alanyl-gamma-D-glutamyl-meso-2,6-diaminopimelate. ATP + UDP-N-acetylmuramoyl-L-alanyl-D-glutamate + meso-2,6-Diaminoheptanedioate <=> ADP + Orthophosphate + UDP-N-acetylmuramoyl-L-alanyl-gamma-D-glutamyl-meso-2,6-diaminopimelate (R02788, EC 6.3.2.13). Catalysed by UDP-N-acetylmuramoyl-L-alanyl-D-glutamate--2,6-diaminopimelate ligase: PDUR_19840.
- UDP-N-acetylmuramoyl-L-alanyl-gamma-D-glutamyl-meso-2,6-diaminopimelate => UDP-N-acetylmuramoyl-L-alanyl-D-glutamyl-6-carboxy-L-lysyl-D-alanyl-D-alanine. ATP + UDP-N-acetylmuramoyl-L-alanyl-gamma-D-glutamyl-meso-2,6-diaminopimelate + D-Alanyl-D-alanine <=> ADP + Orthophosphate + UDP-N-acetylmuramoyl-L-alanyl-D-glutamyl-6-carboxy-L-lysyl-D-alanyl-D-alanine (R04617, EC 6.3.2.10). Catalysed by UDP-N-acetylmuramoyl-tripeptide--D-alanyl-D-alanine ligase: PDUR_19835.
- L-Homoserine <=> L-Aspartate 4-semialdehyde. L-Homoserine + NAD+ <=> L-Aspartate 4-semialdehyde + NADH + H+ (R01773, EC 1.1.1.3). Catalysed by homoserine dehydrogenase: PDUR_20755.
- L-Homoserine <=> L-Aspartate 4-semialdehyde. L-Homoserine + NADP+ <=> L-Aspartate 4-semialdehyde + NADPH + H+ (R01775, EC 1.1.1.3). Catalysed by homoserine dehydrogenase: PDUR_20755.

## Modules complete in this genome
- Lysine biosynthesis, DAP aminotransferase pathway, aspartate => lysine (M00527)
